A pathway in Danio rerio.

Interactions:
- 5-Aminolevulinate is converted to Porphobilinogen (inhibited by Succinylacetone)
- L-tyrosine is converted to (4-Hydroxyphenylpyruvate, 4-Hydroxyphenylacetate, p-Hydroxyphenyllactate) (catalysed by tat; linked disease: Tyrosinaemia Type II; Rhea 15094)
- p-Hydroxyphenyllactate is converted to 4-Hydroxyphenylpyruvate
- 4-Hydroxyphenylpyruvate is converted to L-tyrosine
- 4-Hydroxyphenylpyruvate leads to p-Hydroxyphenyllactate
- 4-Hydroxyphenylpyruvate is converted to 4-Hydroxyphenylacetate
- 4-Hydroxyphenylpyruvate is converted to quinol acetate (catalysed by hpdb; linked disease: Hawkinsinuria (HAWK); Change in reaction mechanism from 4-hydroxyphenylpyruvate froming quinol iso homogentisate.; PMID 20677779, 17560158)
- 4-Hydroxyphenylpyruvate is converted to Homogentisate (catalysed by hpdb; inhibited by nitisone; linked disease: Tyrosinaemia Type III; Rhea 16190)
- 4-Hydroxyphenylacetate is converted to 4-Hydroxyphenylpyruvate
- quinol acetate + Thiols leads to Hawkinsin (PMID 20677779)
- Homogentisate is converted to 4-Maleylacetoacetate (catalysed by hgd; linked disease: Alkaptonuria; Rhea 15450)
- 4-Maleylacetoacetate is converted to Succinylacetoacetate
- 4-Maleylacetoacetate is converted to 4-fumarylacetoacetate(2-)
- Succinylacetoacetate is converted to Succinylacetone + [CO2]
- 4-fumarylacetoacetate(2-) is converted to Succinylacetoacetate
- 4-fumarylacetoacetate(2-) is converted to (Fumarate, Acetoacetate) (catalysed by fah; linked disease: Tyrosinaemia Type I; Rhea 10245)

Genes and proteins (4): hpdb, fah, hgd, tat

Metabolites: quinol acetate (CHEBI:31128), Thiols (CHEBI:29256), Hawkinsin (PubChem-compound 173909), Homogentisate (CHEBI:16169), [CO2] (CHEBI:16526), Succinylacetone (CHEBI:87897), 4-Maleylacetoacetate (CHEBI:17105), Fumarate (CHEBI:29806), Acetoacetate (CHEBI:13705), 4-Hydroxyphenylpyruvate (CHEBI:36242), L-tyrosine (CHEBI:58315), nitisone (CHEBI:50378), 4-Hydroxyphenylacetate (CHEBI:18101), Succinylacetoacetate (CHEBI:87999), 4-fumarylacetoacetate(2-) (HMDB0062563), Porphobilinogen (CHEBI:17381), p-Hydroxyphenyllactate (CHEBI:36659), 5-Aminolevulinate (CHEBI:17549)

This is the pathway: Tyrosine metabolism
Organism: Danio rerio. WikiPathways WP4506.
This pathway was inferred from Homo sapiens pathway WP4506.gpml (WP4506_r120405) with a 100.0% conversion rate.
Classified as: tyrosine metabolic pathway; tyrosinemia type I; tyrosine degradation pathway; tyrosinemia type I pathway; tyrosinemia type III; tyrosinemia type II pathway; alkaptonuria pathway; hawkinsinuria; hawkinsinuria pathway; alkaptonuria; tyrosinemia pathway; tyrosinemia type III pathway; tyrosinemia type II; inherited metabolic disorder

This pathway shows the tyrosine degradation pathway as presented in Chapter 2 of the book of Blau (ISBN 3642403360 (978-3642403361)). Disorders resulting from an enzyme defect are highlighted in pink. Red frames mark diagnostically important metabolites.

Diagram labels: Legend; Disease; Metabolite; Biomarker; Protein; Pathway; Conversion; Stimulation; Catalysis; Connection to disease
Notes on components:
- quinol acetate: This compound is annotated with an example for quinol acetate (4-hydroxyphenyl acetate).
- Hawkinsin: aka 2-cystenyl-1,4-dihydroxycyclohexenylacetate
- hpdb: HPD gene, with mutation p.Asn241Ser, leading to a change in function in the protein.
- hpdb: HPD gene, without mutation
Literature for components:
- Hawkinsin: PMID 20677779
- hpdb: PMID 17560158
References:
- Blau, Nenad et al. (2014) Physician's Guide to the Diagnosis, Treatment, and Follow-Up of Inherited Metabolic Diseases . ISBN 9783642403361
- Brownlee JM et al. (2010) Product analysis and inhibition studies of a causative Asn to Ser variant of 4-hydroxyphenylpyruvate dioxygenase suggest a simple route to the treatment of Hawkinsinuria. Biochemistry. PMID 20677779
- Item CB et al. (2007) Manifestation of hawkinsinuria in a patient compound heterozygous for hawkinsinuria and tyrosinemia III. Mol Genet Metab. PMID 17560158